Protoheme biosynthesis in Pseudonocardia kunmingensis

Class: Porphyrin-containing compound metabolism. Proteins placed by automatic annotation (unreviewed entries).

Member: coproporphyrinogen III oxidase (coproporphyrin-forming) (EC 1.3.3.15). Genes: FB558_0724 (A0A543DXA8)
  coproporphyrinogen III + 3 O2 = coproporphyrin III + 3 H2O2 [RHEA:43436]
Member: coproporphyrin ferrochelatase (EC 4.99.1.9). Genes: cpfC (FB558_6989, A0A543D3Q5)
  Fe-coproporphyrin III + 2 H(+) = coproporphyrin III + Fe(2+) [RHEA:49572]
